Pathway: Biosynthesis of siderophore group nonribosomal peptides - Enterobacter asburiae L1
KEGG pathway eau01053
Organism: Enterobacter asburiae L1 (Prokaryotes > Bacteria > Enterobacteria > Enterobacter)
Projected from a reference pathway through KEGG orthologs, so not all of it need apply to this organism.
Class: Metabolism > Metabolism of terpenoids and polyketides

Reactions:
- Chorismate <=> Isochorismate (R01717, EC 5.4.4.2). Catalysed by isochorismate synthase: DI57_12850; menaquinone-specific isochorismate synthase: DI57_03815.
- Isochorismate => (2S,3S)-2,3-Dihydro-2,3-dihydroxybenzoate. Isochorismate + H2O <=> (2S,3S)-2,3-Dihydro-2,3-dihydroxybenzoate + Pyruvate (R03037, EC 3.3.2.1). Catalysed by bifunctional isochorismate lyase / aryl carrier protein: DI57_12840.
- (2S,3S)-2,3-Dihydro-2,3-dihydroxybenzoate => 2,3-Dihydroxybenzoate. (2S,3S)-2,3-Dihydro-2,3-dihydroxybenzoate + NAD+ <=> 2,3-Dihydroxybenzoate + NADH + H+ (R01505, EC 1.3.1.28). Catalysed by 2,3-dihydro-2,3-dihydroxybenzoate dehydrogenase: DI57_12835.
- 2,3-Dihydroxybenzoate => Enterochelin. 6 ATP + 3 2,3-Dihydroxybenzoate + 3 L-Serine <=> Enterochelin + 6 AMP + 6 Diphosphate (R07644, EC 6.3.2.14). Catalysed by bifunctional isochorismate lyase / aryl carrier protein: DI57_12840; enterobactin synthetase component D / holo-[acyl-carrier protein] synthase: DI57_12900; 2,3-dihydroxybenzoate---[aryl-carrier protein] ligase: entE (DI57_12845); L-serine---[L-seryl-carrier protein] ligase: entF (DI57_12880).

Other genes on the map:
- DI57_12830: thioesterase [K24147]
